Organism: Syntrophomonas zehnderi OL-4. Proteins placed by automatic annotation (unreviewed entries).

Sub-pathway: iminoaspartate from L-aspartate (oxidase route)
Step 1 of 1: L-aspartate oxidase (EC 1.4.3.16). Genes: 490 (A0A0E3W2N4)
  L-aspartate + O2 = iminosuccinate + H2O2 [RHEA:25876]

Sub-pathway: quinolinate from iminoaspartate
Step 1 of 1: quinolinate synthase (EC 2.5.1.72). Genes: 1170 (A0A0E4C8F7)
  iminosuccinate + dihydroxyacetone phosphate = quinolinate + phosphate + 2 H2O + H(+) [RHEA:25888]

Sub-pathway: nicotinate D-ribonucleotide from quinolinate
Step 1 of 1: nicotinate-nucleotide diphosphorylase (carboxylating) (EC 2.4.2.19). Genes: 491 (A0A0E4G9R0)
  nicotinate beta-D-ribonucleotide + CO2 + diphosphate = quinolinate + 5-phospho-alpha-D-ribose 1-diphosphate + 2 H(+) [RHEA:12733]

Sub-pathway: deamido-NAD(+) from nicotinate D-ribonucleotide
Step 1 of 1: nicotinate-nucleotide adenylyltransferase (EC 2.7.7.18). Genes: nadD (1890, A0A0E4C925)
  nicotinate beta-D-ribonucleotide + ATP + H(+) = deamido-NAD(+) + diphosphate [RHEA:22860]

Sub-pathway: NAD(+) from deamido-NAD(+) (ammonia route)
Step 1 of 1: NAD(+) synthase (EC 6.3.1.5). Genes: nadE (2284, A0A0E4GES1)
  deamido-NAD(+) + NH4(+) + ATP = AMP + diphosphate + NAD(+) + H(+) [RHEA:21188]

Not placed at a step:
Other members. Genes: 1435 (A0A0E4GAN2)

Pathway: NAD(+) biosynthesis (cofactor biosynthesis) in Syntrophomonas zehnderi OL-4.
